Organism: Penicillium decumbens. Proteins placed by automatic annotation (unreviewed entries).

Sub-pathway: L-histidine from 5-phospho-alpha-D-ribose 1-diphosphate
Step 1 of 9: ATP phosphoribosyltransferase (EC 2.4.2.17). Genes: PENDEC_c004G05938 (A0A1V6PIC1)
  1-(5-phospho-beta-D-ribosyl)-ATP + diphosphate = 5-phospho-alpha-D-ribose 1-diphosphate + ATP [RHEA:18473]
Step 3 of 9: phosphoribosyl-AMP cyclohydrolase (EC 3.5.4.19); phosphoribosyl-ATP diphosphatase (EC 3.6.1.31); histidinol dehydrogenase (EC 1.1.1.23). Genes: PENDEC_c001G03761 (A0A1V6PNA7)
  1-(5-phospho-beta-D-ribosyl)-5'-AMP + H2O = 1-(5-phospho-beta-D-ribosyl)-5-[(5-phospho-beta-D-ribosylamino)methylideneamino]imidazole-4-carboxamide [RHEA:20049]
  1-(5-phospho-beta-D-ribosyl)-ATP + H2O = 1-(5-phospho-beta-D-ribosyl)-5'-AMP + diphosphate + H(+) [RHEA:22828]
  L-histidinol + 2 NAD(+) + H2O = L-histidine + 2 NADH + 3 H(+) [RHEA:20641]
Step 4 of 9: 1-(5-phosphoribosyl)-5-[(5-phosphoribosylamino)methylideneamino]imidazole-4-carboxamide isomerase (EC 5.3.1.16). Genes: PENDEC_c015G02183 (A0A1V6P8T4)
  1-(5-phospho-beta-D-ribosyl)-5-[(5-phospho-beta-D-ribosylamino)methylideneamino]imidazole-4-carboxamide = 5-[(5-phospho-1-deoxy-D-ribulos-1-ylimino)methylamino]-1-(5-phospho-beta-D-ribosyl)imidazole-4-carboxamide [RHEA:15469]
Step 5 of 9: imidazole glycerol-phosphate synthase (EC 4.3.2.10); glutaminase (EC 3.5.1.2). Genes: PENDEC_c016G05435 (A0A1V6P8U7)
  5-[(5-phospho-1-deoxy-D-ribulos-1-ylimino)methylamino]-1-(5-phospho-beta-D-ribosyl)imidazole-4-carboxamide + L-glutamine = D-erythro-1-(imidazol-4-yl)glycerol 3-phosphate + 5-amino-1-(5-phospho-beta-D-ribosyl)imidazole-4-carboxamide + L-glutamate + H(+) [RHEA:24793]
  L-glutamine + H2O = L-glutamate + NH4(+) [RHEA:15889]
Step 6 of 9: imidazoleglycerol-phosphate dehydratase (EC 4.2.1.19). Genes: PENDEC_c001G00415 (A0A1V6PNH6)
  D-erythro-1-(imidazol-4-yl)glycerol 3-phosphate = 3-(imidazol-4-yl)-2-oxopropyl phosphate + H2O [RHEA:11040]
Step 8 of 9: histidinol-phosphatase (EC 3.1.3.15). Genes: PENDEC_c014G05760 (A0A1V6P9F2)
  L-histidinol phosphate + H2O = L-histidinol + phosphate [RHEA:14465]

Pathway: L-histidine biosynthesis (amino-acid biosynthesis) in Penicillium decumbens.
